L-arabinose degradation via L-ribulose in Cryobacterium algoritolerans

Class: Carbohydrate degradation. Proteins placed by automatic annotation (unreviewed entries).

Sub-pathway: D-xylulose 5-phosphate from L-arabinose (bacterial route)
Step 1 of 3: L-arabinose isomerase (EC 5.3.1.4). Genes: araA (E3O19_07530, A0A4V3IF43)
  beta-L-arabinopyranose = L-ribulose [RHEA:14821]
Step 2 of 3: ribulokinase (EC 2.7.1.16). Genes: araB (E3O19_07540, A0A4R8WXH7)
  L-ribulose + ATP = L-ribulose 5-phosphate + ADP + H(+) [RHEA:22072]
  D-ribulose + ATP = D-ribulose 5-phosphate + ADP + H(+) [RHEA:17601]
